Thiamine metabolism - Acetobacter pasteurianus IFO 3283-07
KEGG pathway apu00730
Organism: Acetobacter pasteurianus IFO 3283-07 (Prokaryotes > Bacteria > Alphaproteobacteria > Acetobacter)
Projected from a reference pathway through KEGG orthologs, so not all of it need apply to this organism.
Class: Metabolism > Metabolism of cofactors and vitamins

Thiamine biosynthesis, prokaryotes, AIR (+ DXP/glycine) => TMP/TPP (module M00895, partly present)
Step 1: Sulfur-carrier protein => Adenylyl-[sulfur-carrier protein]. Reaction R07459. No gene is listed for this step.
Step 2: Adenylyl-[sulfur-carrier protein] => Thiocarboxy-[sulfur-carrier protein]. Reaction R07461. No gene is listed for this step.
Step 3: New starting compound: Glycine => Iminoglycine. Glycine + Oxygen <=> Iminoglycine + Hydrogen peroxide (R07463, EC 1.4.3.19). Catalysed by glycine oxidase: thiO (APA07_11000).
Step 4: 1-Deoxy-D-xylulose 5-phosphate + Iminoglycine + Thiocarboxy-[sulfur-carrier protein] => 2-[(2R,5Z)-2-Carboxy-4-methylthiazol-5(2H)-ylidene]ethyl phosphate. 1-Deoxy-D-xylulose 5-phosphate + Iminoglycine + Thiocarboxy-[sulfur-carrier protein] <=> 2-[(2R,5Z)-2-Carboxy-4-methylthiazol-5(2H)-ylidene]ethyl phosphate + Sulfur-carrier protein + 2 H2O (R10247, EC 2.8.1.10). Catalysed by thiazole synthase: APA07_11020.
Step 5: 2-[(2R,5Z)-2-Carboxy-4-methylthiazol-5(2H)-ylidene]ethyl phosphate => 2-(2-Carboxy-4-methylthiazol-5-yl)ethyl phosphate. Reaction R09977. No gene is listed for this step.
Step 6: New starting compound: Aminoimidazole ribotide => 4-Amino-2-methyl-5-(phosphooxymethyl)pyrimidine. Aminoimidazole ribotide + S-Adenosyl-L-methionine <=> 4-Amino-2-methyl-5-(phosphooxymethyl)pyrimidine + 5'-Deoxyadenosine + L-Methionine + Formate + CO (R03472, EC 4.1.99.17). Catalysed by phosphomethylpyrimidine synthase: thiC (APA07_25230).
Step 7: 4-Amino-2-methyl-5-(phosphooxymethyl)pyrimidine => 4-Amino-5-hydroxymethyl-2-methylpyrimidine diphosphate. ATP + 4-Amino-2-methyl-5-(phosphooxymethyl)pyrimidine <=> ADP + 4-Amino-5-hydroxymethyl-2-methylpyrimidine diphosphate (R04509, EC 2.7.4.7). Catalysed by hydroxymethylpyrimidine/phosphomethylpyrimidine kinase: APA07_13250.
Step 8: 4-Amino-5-hydroxymethyl-2-methylpyrimidine diphosphate + 2-(2-Carboxy-4-methylthiazol-5-yl)ethyl phosphate => Thiamin monophosphate. 4-Amino-5-hydroxymethyl-2-methylpyrimidine diphosphate + 2-(2-Carboxy-4-methylthiazol-5-yl)ethyl phosphate <=> Thiamin monophosphate + Diphosphate + CO2 (R10712, EC 2.5.1.3). Catalysed by thiamine-phosphate pyrophosphorylase: APA07_11030, APA07_02610.
Step 9: Thiamin monophosphate => Thiamin diphosphate. ATP + Thiamin monophosphate <=> ADP + Thiamin diphosphate (R00617, EC 2.7.4.16). Catalysed by thiamine-monophosphate kinase: APA07_12510.

Thiamine salvage pathway, HMP/HET => TMP (module M00899, partly present)
Step 1: 5-(2-Hydroxyethyl)-4-methylthiazole => 4-Methyl-5-(2-phosphooxyethyl)thiazole. Reaction R04448. No gene is listed for this step.
Step 2: New starting compound: 4-Amino-5-hydroxymethyl-2-methylpyrimidine => 4-Amino-2-methyl-5-(phosphooxymethyl)pyrimidine. ATP + 4-Amino-5-hydroxymethyl-2-methylpyrimidine <=> ADP + 4-Amino-2-methyl-5-(phosphooxymethyl)pyrimidine (R03471, EC 2.7.1.49). Catalysed by hydroxymethylpyrimidine/phosphomethylpyrimidine kinase: APA07_13250.
Step 3: 4-Amino-2-methyl-5-(phosphooxymethyl)pyrimidine => 4-Amino-5-hydroxymethyl-2-methylpyrimidine diphosphate. Reaction R04509 (APA07_13250), as in step 7 of module M00895.
Step 4: 4-Amino-5-hydroxymethyl-2-methylpyrimidine diphosphate + 4-Methyl-5-(2-phosphooxyethyl)thiazole => Thiamin monophosphate. 4-Amino-5-hydroxymethyl-2-methylpyrimidine diphosphate + 4-Methyl-5-(2-phosphooxyethyl)thiazole <=> Diphosphate + Thiamin monophosphate (R03223, EC 2.5.1.3). Catalysed by thiamine-phosphate pyrophosphorylase: APA07_11030, APA07_02610.

Further reactions
* Thiamin diphosphate => Thiamin triphosphate. Thiamin diphosphate + ADP <=> Thiamin triphosphate + AMP (R11319, EC 2.7.4.3). Catalysed by adenylate kinase: APA07_09520.
* D-Glyceraldehyde 3-phosphate + Pyruvate => 1-Deoxy-D-xylulose 5-phosphate. Pyruvate + D-Glyceraldehyde 3-phosphate <=> 1-Deoxy-D-xylulose 5-phosphate + CO2 (R05636, EC 2.2.1.7). Catalysed by 1-deoxy-D-xylulose-5-phosphate synthase: APA07_14940, APA07_03970.
* [Enzyme]-cysteine + L-Cysteine => [Enzyme]-S-sulfanylcysteine. [Enzyme]-cysteine + L-Cysteine <=> [Enzyme]-S-sulfanylcysteine + L-Alanine (R07460, EC 2.8.1.7). Catalysed by cysteine desulfurase: nifS (APA07_26010), nifS (APA07_26020).
